MapMan bin: Protein translocation > nucleus > nucleocytoplasmic transport > nuclear pore complex (NPC) > outer ring > scaffold nucleoporin (NUP96/MOS3)
Species: Physcomitrium patens
Database: MapMan bin assignment (PLAZA 5.0)
Identifier: 23.5.1.1.1.4
Parent bin: Protein translocation > nucleus > nucleocytoplasmic transport > nuclear pore complex (NPC) > outer ring

Genes assigned to this bin (1):
- LOC112278008 (nuclear pore complex protein NUP96)
